# Vitamin B6 metabolism - Shewanella acanthi
KEGG pathway sach00750
Organism: Shewanella acanthi (Prokaryotes > Bacteria > other Gammaproteobacteria > Shewanella)
Projected from a reference pathway through KEGG orthologs, so not all of it need apply to this organism.
Only part of this genome's gene assignments is listed here.
Class: Metabolism > Metabolism of cofactors and vitamins

## Pyridoxal phosphate biosynthesis, erythrose-4P => pyridoxal-P (module M00124, complete in this genome)
1. D-Erythrose 4-phosphate <=> 4-Phospho-D-erythronate. D-Erythrose 4-phosphate + NAD+ + H2O <=> 4-Phospho-D-erythronate + NADH + H+ (R01825, EC 1.2.1.72). Catalysed by D-erythrose 4-phosphate dehydrogenase: epd (K0H61_14140).
2. 4-Phospho-D-erythronate <=> 2-Oxo-3-hydroxy-4-phosphobutanoate. Reaction R04210.
3. 2-Oxo-3-hydroxy-4-phosphobutanoate <=> O-Phospho-4-hydroxy-L-threonine. O-Phospho-4-hydroxy-L-threonine + 2-Oxoglutarate <=> 2-Oxo-3-hydroxy-4-phosphobutanoate + L-Glutamate (R05085, EC 2.6.1.52). Catalysed by phosphoserine aminotransferase: serC (K0H61_09175).
4. O-Phospho-4-hydroxy-L-threonine => 2-Amino-3-oxo-4-phosphonooxybutyrate. O-Phospho-4-hydroxy-L-threonine + NAD+ <=> 2-Amino-3-oxo-4-phosphonooxybutyrate + NADH + H+ (R05681, EC 1.1.1.262). Catalysed by 4-hydroxythreonine-4-phosphate dehydrogenase: pdxA (K0H61_13600).
5. 2-Amino-3-oxo-4-phosphonooxybutyrate => 3-Amino-2-oxopropyl phosphate. 2-Amino-3-oxo-4-phosphonooxybutyrate <=> 3-Amino-2-oxopropyl phosphate + CO2 (R07406, EC 1.1.1.262). Catalysed by 4-hydroxythreonine-4-phosphate dehydrogenase: pdxA.
6. 3-Amino-2-oxopropyl phosphate => Pyridoxine phosphate. 3-Amino-2-oxopropyl phosphate + 1-Deoxy-D-xylulose 5-phosphate <=> Pyridoxine phosphate + Orthophosphate + 2 H2O (R05838, EC 2.6.99.2). Catalysed by pyridoxine 5-phosphate synthase: pdxJ (K0H61_12715).
7. Pyridoxine phosphate => Pyridoxal phosphate. Pyridoxine phosphate + Oxygen <=> Hydrogen peroxide + Pyridoxal phosphate (R00278, EC 1.4.3.5). Catalysed by pyridoxamine 5'-phosphate oxidase: pdxH (K0H61_06995).

## Further reactions
* O-Phospho-4-hydroxy-L-threonine => 4-Hydroxy-L-threonine. O-Phospho-4-hydroxy-L-threonine + H2O <=> 4-Hydroxy-L-threonine + Orthophosphate (R05086, EC 4.2.3.1). Catalysed by threonine synthase: thrC (K0H61_04860).
* Pyridoxine <=> Pyridoxal. Pyridoxine + Oxygen <=> Pyridoxal + Hydrogen peroxide (R01711, EC 1.4.3.5). Catalysed by pyridoxamine 5'-phosphate oxidase: pdxH.
* Pyridoxamine phosphate => Pyridoxal phosphate. Pyridoxamine phosphate + H2O + Oxygen <=> Pyridoxal phosphate + Ammonia + Hydrogen peroxide (R00277, EC 1.4.3.5). Catalysed by pyridoxamine 5'-phosphate oxidase: pdxH.
* Pyridoxamine <=> Pyridoxal. Pyridoxamine + H2O + Oxygen <=> Pyridoxal + Ammonia + Hydrogen peroxide (R01710, EC 1.4.3.5). Catalysed by pyridoxamine 5'-phosphate oxidase: pdxH.

## Modules complete in this genome
* Pyridoxal phosphate biosynthesis, erythrose-4P => pyridoxal-P (M00124)
